Adenosylcobalamin biosynthesis in Defluviicoccus vanus

Class: Cofactor biosynthesis. Proteins placed by automatic annotation (unreviewed entries).

Sub-pathway: cob(II)yrinate a,c-diamide from sirohydrochlorin (anaerobic route)
Step 10 of 10: cobyrinate a,c-diamide synthase (glutamine-hydrolyzing) (EC 6.3.5.11). Genes: cbiA (HQ394_08200, A0A7H1N0R8)
  cob(II)yrinate + 2 L-glutamine + 2 ATP + 2 H2O = cob(II)yrinate a,c diamide + 2 L-glutamate + 2 ADP + 2 phosphate + 2 H(+) [RHEA:26289]

Sub-pathway: adenosylcobalamin from cob(II)yrinate a,c-diamide
Step 2 of 7: corrinoid adenosyltransferase (EC 2.5.1.17). Genes: cobO (HQ394_03730, A0A7H1MYV1)
  2 cob(II)yrinate a,c diamide + reduced [electron-transfer flavoprotein] + 2 ATP = 2 adenosylcob(III)yrinate a,c-diamide + 2 triphosphate + oxidized [electron-transfer flavoprotein] + 3 H(+) [RHEA:11528]
  2 cob(II)alamin + reduced [electron-transfer flavoprotein] + 2 ATP = 2 adenosylcob(III)alamin + 2 triphosphate + oxidized [electron-transfer flavoprotein] + 3 H(+) [RHEA:28671]
Step 2 of 7: corrinoid adenosyltransferase (EC 2.5.1.17). Genes: HQ394_01000 (A0A7H1MXL6)
  2 cob(II)alamin + reduced [electron-transfer flavoprotein] + 2 ATP = 2 adenosylcob(III)alamin + 2 triphosphate + oxidized [electron-transfer flavoprotein] + 3 H(+) [RHEA:28671]
  2 cob(II)yrinate a,c diamide + reduced [electron-transfer flavoprotein] + 2 ATP = 2 adenosylcob(III)yrinate a,c-diamide + 2 triphosphate + oxidized [electron-transfer flavoprotein] + 3 H(+) [RHEA:11528]
Step 5 of 7: adenosylcobinamide-phosphate guanylyltransferase (EC 2.7.7.62); adenosylcobinamide kinase (EC 2.7.1.156). Genes: cobU (HQ394_01545, A0A7H1N5S8)
  adenosylcob(III)inamide phosphate + GTP + H(+) = adenosylcob(III)inamide-GDP + diphosphate [RHEA:22712]
  adenosylcob(III)inamide + ATP = adenosylcob(III)inamide phosphate + ADP + H(+) [RHEA:15769]
  adenosylcob(III)inamide + GTP = adenosylcob(III)inamide phosphate + GDP + H(+) [RHEA:15765]
Step 7 of 7: adenosylcobinamide-GDP ribazoletransferase (EC 2.7.8.26). Genes: cobS (HQ394_01530, A0A7H1MXU6)
  alpha-ribazole + adenosylcob(III)inamide-GDP = adenosylcob(III)alamin + GMP + H(+) [RHEA:16049]
  alpha-ribazole 5'-phosphate + adenosylcob(III)inamide-GDP = adenosylcob(III)alamin 5'-phosphate + GMP + H(+) [RHEA:23560]

Not placed at a step:
Member: threonine-phosphate decarboxylase (EC 4.1.1.81). Genes: HQ394_12130 (A0A7H1N2K2)
  O-phospho-L-threonine + H(+) = (R)-1-aminopropan-2-yl phosphate + CO2 [RHEA:11492]
Other members. Genes: cobQ (HQ394_03735, A0A7H1MYV2), HQ394_04425 (A0A7H1MZ65), cbiE (HQ394_04430, A0A7H1MZ66), cobM (HQ394_04440, A0A7H1MZ67), cobD (HQ394_04405, A0A7H1N5Z0), HQ394_08220 (A0A7H1N676)
